Butanoate metabolism - Hymenobacter jejuensis
KEGG pathway hyj00650
Organism: Hymenobacter jejuensis (Prokaryotes > Bacteria > Bacteroidota > Hymenobacter)
The steps and any description are KEGG's general ones. This genome's genes are matched to them by orthology.
Class: Metabolism > Carbohydrate metabolism

## Ketone body biosynthesis, acetyl-CoA => acetoacetate/3-hydroxybutyrate/acetone (module M00088, partly present)
1) Acetyl-CoA <=> Acetoacetyl-CoA. 2 Acetyl-CoA <=> CoA + Acetoacetyl-CoA (R00238, EC 2.3.1.9). Catalysed by acetyl-CoA C-acetyltransferase: FHG12_20525.
2) Acetoacetyl-CoA + Acetyl-CoA => (S)-3-Hydroxy-3-methylglutaryl-CoA. Reaction R01978. No gene is listed for this step.
3) (S)-3-Hydroxy-3-methylglutaryl-CoA => Acetoacetate + Acetyl-CoA. (S)-3-Hydroxy-3-methylglutaryl-CoA <=> Acetyl-CoA + Acetoacetate (R01360, EC 4.1.3.4). Catalysed by hydroxymethylglutaryl-CoA lyase: FHG12_19385.
4) Acetoacetate <=> (R)-3-Hydroxybutanoate. (R)-3-Hydroxybutanoate + NAD+ <=> Acetoacetate + NADH + H+ (R01361, EC 1.1.1.30). Catalysed by 3-hydroxybutyrate dehydrogenase: FHG12_01080.
5) From the product of step 3: Acetoacetate => Acetone. Reaction R01366. No gene is listed for this step.

## Further reactions
- Succinate semialdehyde => Succinate. Succinate semialdehyde + NAD+ + H2O <=> Succinate + NADH + H+ (R00713, EC 1.2.1.16). Catalysed by succinate-semialdehyde dehydrogenase / glutarate-semialdehyde dehydrogenase: FHG12_20280.
- Succinate semialdehyde => Succinate. Succinate semialdehyde + NADP+ + H2O <=> Succinate + NADPH + H+ (R00714, EC 1.2.1.16, 1.2.1.79). Catalysed by succinate-semialdehyde dehydrogenase / glutarate-semialdehyde dehydrogenase: FHG12_20280.
- Acetoacetate <=> Acetoacetyl-CoA. Succinyl-CoA + Acetoacetate <=> Succinate + Acetoacetyl-CoA (R00410, EC 2.8.3.5). Catalysed by 3-oxoacid CoA-transferase: FHG12_20765; 3-oxoacid CoA-transferase subunit A: FHG12_13990; 3-oxoacid CoA-transferase subunit B: FHG12_13980.
- Succinate <=> Fumarate. Quinone + Succinate <=> Hydroquinone + Fumarate (R02164, EC 1.3.5.1). Catalysed by succinate dehydrogenase flavoprotein subunit: FHG12_02675; succinate dehydrogenase iron-sulfur subunit: FHG12_02680; succinate dehydrogenase cytochrome b subunit: FHG12_02670.
- Pyruvate => (S)-2-Acetolactate. (S)-2-Acetolactate + CO2 <=> 2 Pyruvate (R00226, EC 2.2.1.6). Catalysed by acetolactate synthase I/II/III large subunit: ilvB (FHG12_17700); acetolactate synthase I/III small subunit: ilvN (FHG12_17705).
- Crotonoyl-CoA <=> (S)-3-Hydroxybutanoyl-CoA. (S)-3-Hydroxybutanoyl-CoA <=> Crotonoyl-CoA + H2O (R03026, EC 4.2.1.150, 4.2.1.17). Catalysed by enoyl-CoA hydratase: FHG12_20020; short-chain-enoyl-CoA hydratase: FHG12_11105.
- (S)-3-Hydroxybutanoyl-CoA <=> Acetoacetyl-CoA. (S)-3-Hydroxybutanoyl-CoA + NAD+ <=> Acetoacetyl-CoA + NADH + H+ (R01975, EC 1.1.1.35). Catalysed by 3-hydroxyacyl-CoA dehydrogenase: FHG12_06140.
- (S)-3-Hydroxybutanoyl-CoA <=> Acetoacetyl-CoA. (S)-3-Hydroxybutanoyl-CoA + NADP+ <=> Acetoacetyl-CoA + NADPH + H+ (R01976, EC 1.1.1.157). Catalysed by 3-hydroxybutyryl-CoA dehydrogenase: FHG12_07970, FHG12_10020, FHG12_19060.
